AGORA2 Clostridium citroniae WAL 17108: Transport, extracellular (part 1 of 4)
Organism: Clostridium citroniae WAL 17108
493 reactions and 375 genes.

1. S-Propane-1,2-diol facilitated transport
   (S)-propane-1,2-diol [extracellular space] <=> (S)-propane-1,2-diol [cytosol]

2. Glucuronate transport in via proton symport (in),1-hydroxy S-ibuprofen-glucuronide
   1-hydroxy S-ibuprofen-glucuronide [extracellular space] + H+ [extracellular space] => 1-hydroxy S-ibuprofen-glucuronide [cytosol] + H+ [cytosol]

3. beta-glucuronidase reaction product export,1-hydroxy S-ibuprofen
   1-hydroxy S-ibuprofen [cytosol] => 1-hydroxy S-ibuprofen [extracellular space]

4. Glucuronate transport in via proton symport 1-OH-midazolam-glucuronide
   1-OH-midazolam-glucuronide [extracellular space] + H+ [extracellular space] => 1-OH-midazolam-glucuronide [cytosol] + H+ [cytosol]

5. beta-glucuronidase reaction product export 1-OH-midazolam
   1-OH-midazolam [cytosol] => 1-OH-midazolam [extracellular space]

6. Glucuronate transport in via proton symport 2-hydroxy-atorvastatin-acyl-glucuronide
   2-hydroxy-atorvastatin-acyl-glucuronide [extracellular space] + H+ [extracellular space] => 2-hydroxy-atorvastatin-acyl-glucuronide [cytosol] + H+ [cytosol]

7. beta-glucuronidase reaction product export 2-hydroxy-atorvastatin-acid / ortho-hydroxy-atorvastatin acid
   2-hydroxy-atorvastatin-acid / ortho-hydroxy-atorvastatin acid [cytosol] => 2-hydroxy-atorvastatin-acid / ortho-hydroxy-atorvastatin acid [extracellular space]

8. Glucuronate transport in via proton symport 2-hydroxy-atorvastatin-lactone-glucuronide
   2-hydroxy-atorvastatin-lactone-glucuronide [extracellular space] + H+ [extracellular space] => 2-hydroxy-atorvastatin-lactone-glucuronide [cytosol] + H+ [cytosol]

9. beta-glucuronidase reaction product export 2-hydroxy-atorvastatin-lactone / ortho-hydroxy-atorvastatin lactone
   2-hydroxy-atorvastatin-lactone / ortho-hydroxy-atorvastatin lactone [cytosol] => 2-hydroxy-atorvastatin-lactone / ortho-hydroxy-atorvastatin lactone [extracellular space]

10. Glucuronate transport in via proton symport (in),2-hydroxy S-ibuprofen-glucuronide
   2-hydroxy S-ibuprofen-glucuronide [extracellular space] + H+ [extracellular space] => 2-hydroxy S-ibuprofen-glucuronide [cytosol] + H+ [cytosol]

11. beta-glucuronidase reaction product export,2-hydroxy-S-ibuprofen
   2-hydroxy-S-ibuprofen [cytosol] => 2-hydroxy-S-ibuprofen [extracellular space]

12. Glucuronate transport in via proton symport 2-Hydroxy Carbamazepine Glucuronide
   2-Hydroxy Carbamazepine Glucuronide [extracellular space] + H+ [extracellular space] => 2-Hydroxy Carbamazepine Glucuronide [cytosol] + H+ [cytosol]

13. beta-glucuronidase reaction product export 2-Hydroxycarbamazepine
   2-Hydroxycarbamazepine [cytosol] => 2-Hydroxycarbamazepine [extracellular space]

14. Glucuronate transport in via proton symport 2-Hydroxymetronidazole Glucuronide
   2-Hydroxymetronidazole Glucuronide [extracellular space] + H+ [extracellular space] => 2-Hydroxymetronidazole Glucuronide [cytosol] + H+ [cytosol]

15. beta-glucuronidase reaction product export 2-Hydroxymetronidazole
   2-Hydroxymetronidazole [cytosol] => 2-Hydroxymetronidazole [extracellular space]

16. 3-Hydroxyphenylacetate transport in via proton symport reversible
   3-Hydroxyphenylacetate [extracellular space] + H+ [extracellular space] <=> 3-Hydroxyphenylacetate [cytosol] + H+ [cytosol]

17. (3,4-dihydroxyphenyl)acetate transport in via proton symport reversible
   (3,4-dihydroxyphenyl)acetate [extracellular space] + H+ [extracellular space] <=> (3,4-dihydroxyphenyl)acetate [cytosol] + H+ [cytosol]

18. Glucuronate transport in via proton symport (in),3-hydroxy S-ibuprofen-glucuronide
   3-hydroxy S-ibuprofen-glucuronide [extracellular space] + H+ [extracellular space] => 3-hydroxy S-ibuprofen-glucuronide [cytosol] + H+ [cytosol]

19. beta-glucuronidase reaction product export,3-hydroxy S-ibuprofen
   3-hydroxy S-ibuprofen [cytosol] => 3-hydroxy S-ibuprofen [extracellular space]

20. beta-glucuronidase reaction product export 3-methoxy-acetaminophen
   3-methoxy-acetaminophen [cytosol] => 3-methoxy-acetaminophen [extracellular space]

21. 3-Methyl-2-oxopentanoate transport via proton symport reversible
   3-methyl-2-oxopentanoate [extracellular space] + H+ [extracellular space] <=> 3-methyl-2-oxopentanoate [cytosol] + H+ [cytosol]

22. Glucuronate transport in via proton symport 3-Hydroxy Carbamazepine Glucuronide
   3-Hydroxy Carbamazepine Glucuronide [extracellular space] + H+ [extracellular space] => 3-Hydroxy Carbamazepine Glucuronide [cytosol] + H+ [cytosol]

23. beta-glucuronidase reaction product export 3-Hydroxycarbamazepine
   3-Hydroxycarbamazepine [cytosol] => 3-Hydroxycarbamazepine [extracellular space]

24. Glucuronate transport in via proton symport 3-Hydroxydesloratadine Glucuronide
   3-Hydroxydesloratadine Glucuronide [extracellular space] + H+ [extracellular space] => 3-Hydroxydesloratadine Glucuronide [cytosol] + H+ [cytosol]

25. beta-glucuronidase reaction product export 3-Hydroxydesloratadine
   3-Hydroxydesloratadine [cytosol] => 3-Hydroxydesloratadine [extracellular space]

26. Glucuronate transport in via proton symport 3-Hydroxy N-Desethylamiodarone Glucuronide (3-Hydroxy_MDEA_Glc) (M15)
   3-Hydroxy N-Desethylamiodarone Glucuronide (3-Hydroxy_MDEA_Glc) (M15) [extracellular space] + H+ [extracellular space] => 3-Hydroxy N-Desethylamiodarone Glucuronide (3-Hydroxy_MDEA_Glc) (M15) [cytosol] + H+ [cytosol]

27. beta-glucuronidase reaction product export 3-Hydroxy N-Desethylamiodarone (3-Hydroxy_MDEA) (M8)
   3-Hydroxy N-Desethylamiodarone (3-Hydroxy_MDEA) (M8) [cytosol] => 3-Hydroxy N-Desethylamiodarone (3-Hydroxy_MDEA) (M8) [extracellular space]

28. Glucuronate transport in via proton symport 3-Hydroxymorphinan O-Glucuronide
   3-Hydroxymorphinan O-Glucuronide [extracellular space] + H+ [extracellular space] => 3-Hydroxymorphinan O-Glucuronide [cytosol] + H+ [cytosol]

29. beta-glucuronidase reaction product export 3-Hydroxymorphinan
   3-Hydroxymorphinan [cytosol] => 3-Hydroxymorphinan [extracellular space]

30. 4-aminobenzoic acid transport via proton symport
   4-Aminobenzoate [extracellular space] + H+ [extracellular space] => 4-Aminobenzoate [cytosol] + H+ [cytosol]

31. Glucuronate transport in via proton symport 4-Dehydroxytempol 1-O-Glucuronide
   4-Dehydroxytempol 1-O-Glucuronide [extracellular space] + H+ [extracellular space] => 4-Dehydroxytempol 1-O-Glucuronide [cytosol] + H+ [cytosol]

32. beta-glucuronidase reaction product export 4-Dehydroxytempol
   4-Dehydroxytempol [cytosol] => 4-Dehydroxytempol [extracellular space]

33. Glucuronate transport in via proton symport 4-OH-midazolam-glucuronide
   4-OH-midazolam-glucuronide [extracellular space] + H+ [extracellular space] => 4-OH-midazolam-glucuronide [cytosol] + H+ [cytosol]

34. beta-glucuronidase reaction product export 4-OH-midazolam
   4-OH-midazolam [cytosol] => 4-OH-midazolam [extracellular space]

35. Glucuronate transport in via proton symport 4-Hydroxydiclofenac Glucuronide
   4-Hydroxydiclofenac Glucuronide [extracellular space] + H+ [extracellular space] => 4-Hydroxydiclofenac Glucuronide [cytosol] + H+ [cytosol]

36. beta-glucuronidase reaction product export 4-Hydroxydiclofenac
   4-Hydroxydiclofenac [cytosol] => 4-Hydroxydiclofenac [extracellular space]

37. Glucuronate transport in via proton symport 4-Hydroxybenzyl Ketoprofen Glucuronide
   4-Hydroxybenzyl Ketoprofen Glucuronide [extracellular space] + H+ [extracellular space] => 4-Hydroxybenzyl Ketoprofen Glucuronide [cytosol] + H+ [cytosol]

38. beta-glucuronidase reaction product export 4-Hydroxybenzyl Ketoprofen
   4-Hydroxybenzyl Ketoprofen [cytosol] => 4-Hydroxybenzyl Ketoprofen [extracellular space]

39. Glucuronate transport in via proton symport 4-Hydroxy Levamisole Glucuronide
   4-Hydroxy Levamisole Glucuronide [extracellular space] + H+ [extracellular space] => 4-Hydroxy Levamisole Glucuronide [cytosol] + H+ [cytosol]

40. beta-glucuronidase reaction product export 4-Hydroxy Levamisole (M1)
   4-Hydroxy Levamisole (M1) [cytosol] => 4-Hydroxy Levamisole (M1) [extracellular space]

41. Glucuronate transport in via proton symport 4-Hydroxymethamphetamine Glucuronide
   4-Hydroxymethamphetamine Glucuronide [extracellular space] + H+ [extracellular space] => 4-Hydroxymethamphetamine Glucuronide [cytosol] + H+ [cytosol]

42. beta-glucuronidase reaction product export 4-Hydroxymethamphetamine
   4-Hydroxymethamphetamine [cytosol] => 4-Hydroxymethamphetamine [extracellular space]

43. Glucuronate transport in via proton symport 4-Hydroxypropranolol Glucuronide
   4-Hydroxypropranolol Glucuronide [extracellular space] + H+ [extracellular space] => 4-Hydroxypropranolol Glucuronide [cytosol] + H+ [cytosol]

44. beta-glucuronidase reaction product export 4-Hydroxypropanolol
   4-Hydroxypropanolol [cytosol] => 4-Hydroxypropanolol [extracellular space]

45. Glucuronate transport in via proton symport 4-Hydroxy Triazolam Glucuronide
   4-Hydroxy Triazolam Glucuronide [extracellular space] + H+ [extracellular space] => 4-Hydroxy Triazolam Glucuronide [cytosol] + H+ [cytosol]

46. beta-glucuronidase reaction product export 4-Hydroxytriazolam
   4-Hydroxytriazolam [cytosol] => 4-Hydroxytriazolam [extracellular space]

47. Glucuronate transport in via proton symport 4-Hydroxyvoriconazole Glucuronide
   4-Hydroxyvoriconazole Glucuronide [extracellular space] + H+ [extracellular space] => 4-Hydroxyvoriconazole Glucuronide [cytosol] + H+ [cytosol]

48. beta-glucuronidase reaction product export 4-Hydroxyvoriconazole
   4-Hydroxyvoriconazole [cytosol] => 4-Hydroxyvoriconazole [extracellular space]

49. Glucuronate transport in via proton symport 5-hydroxy-fluvastatin-glucuronide
   5-hydroxy-fluvastatin-glucuronide [extracellular space] + H+ [extracellular space] => 5-hydroxy-fluvastatin-glucuronide [cytosol] + H+ [cytosol]

50. beta-glucuronidase reaction product export 5-hydroxy-fluvastatin
   5-hydroxy-fluvastatin [cytosol] => 5-hydroxy-fluvastatin [extracellular space]

51. Glucuronate transport in via proton symport 5-Hydroxy-Sulfapyridine-O-Glucuronide
   5-Hydroxy-Sulfapyridine-O-Glucuronide [extracellular space] + H+ [extracellular space] => 5-Hydroxy-Sulfapyridine-O-Glucuronide [cytosol] + H+ [cytosol]

52. beta-glucuronidase reaction product export 5-Hydroxy-Sulfapyridine
   5-Hydroxy-Sulfapyridine [cytosol] => 5-Hydroxy-Sulfapyridine [extracellular space]

53. Glucuronate transport in via proton symport 6-beta-OH-gliclazide-glucuronide
   6-beta-OH-gliclazide-glucuronide [extracellular space] + H+ [extracellular space] => 6-beta-OH-gliclazide-glucuronide [cytosol] + H+ [cytosol]

54. beta-glucuronidase reaction product export 6-beta-OH-gliclazide
   6-beta-OH-gliclazide [cytosol] => 6-beta-OH-gliclazide [extracellular space]

55. Glucuronate transport in via proton symport 6-hydroxy-fluvastatin-glucuronide
   6-hydroxy-fluvastatin-glucuronide [extracellular space] + H+ [extracellular space] => 6-hydroxy-fluvastatin-glucuronide [cytosol] + H+ [cytosol]

56. beta-glucuronidase reaction product export 6-hydroxy-fluvastatin
   6-hydroxy-fluvastatin [cytosol] => 6-hydroxy-fluvastatin [extracellular space]

57. Glucuronate transport in via proton symport (in),7-beta-OH-gliclazide-glucuronide
   7-beta-OH-gliclazide-glucuronide [extracellular space] + H+ [extracellular space] => 7-beta-OH-gliclazide-glucuronide [cytosol] + H+ [cytosol]

58. beta-glucuronidase reaction product export,7-beta-OH-gliclazide
   7-beta-OH-gliclazide [cytosol] => 7-beta-OH-gliclazide [extracellular space]

59. Glucuronate transport in via proton symport 7-hydroxy-Efavirenz Glucuronide
   7-hydroxy-Efavirenz Glucuronide [extracellular space] + H+ [extracellular space] => 7-hydroxy-Efavirenz Glucuronide [cytosol] + H+ [cytosol]

60. beta-glucuronidase reaction product export 7-hydroxy-Efavirenz
   7-hydroxy-Efavirenz [cytosol] => 7-hydroxy-Efavirenz [extracellular space]

61. Glucuronate transport in via proton symport 8 14-Dihydroxyefavirenz Glucuronide
   8,14-Dihydroxyefavirenz Glucuronide [extracellular space] + H+ [extracellular space] => 8,14-Dihydroxyefavirenz Glucuronide [cytosol] + H+ [cytosol]

62. beta-glucuronidase reaction product export 8 14-Dihydroxyefavirenz
   8,14-Dihydroxyefavirenz [cytosol] => 8,14-Dihydroxyefavirenz [extracellular space]

63. Glucuronate transport in via proton symport 8-hydroxy-Efavirenz Glucuronide
   8-hydroxy-Efavirenz Glucuronide [extracellular space] + H+ [extracellular space] => 8-hydroxy-Efavirenz Glucuronide [cytosol] + H+ [cytosol]

64. beta-glucuronidase reaction product export 8-hydroxy-Efavirenz
   8-hydroxy-Efavirenz [cytosol] => 8-hydroxy-Efavirenz [extracellular space]

65. Acetaldehyde Reversible Transport
   Acetaldehyde [extracellular space] <=> Acetaldehyde [cytosol]

66. N-Acetyl-D-glucosamine transport via PEP:Pyr PTS, EC 2.7.1.69
   N-acetyl-D-glucosamine [extracellular space] + Phosphoenolpyruvate [cytosol] => N-acetyl-D-glucosamine 6-phosphate(2-) [cytosol] + Pyruvate [cytosol]
   Genes: g.27477.CDS.719 and g.27477.CDS.719 and g.27477.CDS.339 and unknown gene

67. Glucuronate transport in via proton symport Acetaminophen glucuronide
   Acetaminophen glucuronide [extracellular space] + H+ [extracellular space] => Acetaminophen glucuronide [cytosol] + H+ [cytosol]

68. Glucuronate transport in via proton symport Acetaminophen Glucuronide
   Acetaminophen Glucuronide [extracellular space] + H+ [extracellular space] => Acetaminophen Glucuronide [cytosol] + H+ [cytosol]

69. beta-glucuronidase reaction product export Acetaminophen
   acetaminophen/ paracetamol [cytosol] => acetaminophen/ paracetamol [extracellular space]

70. Glucuronate transport in via proton symport Acetyl 4-Aminobenzoylglycine Glucuronide
   Acetyl 4-Aminobenzoylglycine Glucuronide [extracellular space] + H+ [extracellular space] => Acetyl 4-Aminobenzoylglycine Glucuronide [cytosol] + H+ [cytosol]

71. beta-glucuronidase reaction product export Acetyl 4-Aminobenzoylglycine
   Acetyl 4-Aminobenzoylglycine [cytosol] => Acetyl 4-Aminobenzoylglycine [extracellular space]

72. acetate transporter
   Acetate [extracellular space] <=> Acetate [cytosol]

73. Adenosylcobalamin transport via ABC system
   Adenosylcobalamin [extracellular space] + ATP [cytosol] + H2O [cytosol] => Adenosylcobalamin [cytosol] + ADP [cytosol] + H+ [cytosol] + phosphate [cytosol]
   Genes: 742733.3.1771_56.peg or 742733.3.3339_56.peg or 742733.3.3981_56.peg or 742733.3.650_54.peg or 742733.3.651_56.peg or 742733.3.652_55.peg

74. L-alanyl-L-aspartate transport via ABC system
   L-alanyl-L-aspartate [extracellular space] + ATP [cytosol] + H2O [cytosol] => ADP [cytosol] + L-alanyl-L-aspartate [cytosol] + H+ [cytosol] + phosphate [cytosol]
   Genes: (g.27477.CDS.2515 or g.27477.CDS.386 or g.27477.CDS.2240 or g.27477.CDS.2242 or g.27477.CDS.4247 or g.27477.CDS.4255 or g.27477.CDS.5981 or g.27477.CDS.1253 or g.27477.CDS.1462 or g.27477.CDS.3150 or g.27477.CDS.5015 or g.27477.CDS.1053 or g.27477.CDS.2715 or g.27477.CDS.4393) or (g.27477.CDS.4963 or g.27477.CDS.5710 or g.27477.CDS.2193 or g.27477.CDS.1848) or (g.27477.CDS.2222 or g.27477.CDS.5622 or g.27477.CDS.1185 or g.27477.CDS.4163 or g.27477.CDS.2404 or g.27477.CDS.3828 or g.27477.CDS.1655 or g.27477.CDS.2927 or g.27477.CDS.44 or g.27477.CDS.5362 or g.27477.CDS.2255 or g.27477.CDS.4292) or (g.27477.CDS.5965 or g.27477.CDS.4643 or g.27477.CDS.1200 or g.27477.CDS.557) or (g.27477.CDS.2906 or g.27477.CDS.2946 or g.27477.CDS.1411 or g.27477.CDS.2632 or g.27477.CDS.4690 or g.27477.CDS.2139 or g.27477.CDS.3789 or g.27477.CDS.1327 or g.27477.CDS.5901)

75. L-alanyl-L-glutamine transport via ABC system
   L-alanyl-L-glutamine [extracellular space] + ATP [cytosol] + H2O [cytosol] => ADP [cytosol] + L-alanyl-L-glutamine [cytosol] + H+ [cytosol] + phosphate [cytosol]
   Genes: (g.27477.CDS.4393 or g.27477.CDS.2715 or g.27477.CDS.3150 or g.27477.CDS.1462 or g.27477.CDS.1053 or g.27477.CDS.5015 or g.27477.CDS.1253 or g.27477.CDS.4247 or g.27477.CDS.5981 or g.27477.CDS.4255 or g.27477.CDS.2242 or g.27477.CDS.386 or g.27477.CDS.2240 or g.27477.CDS.2515) or (g.27477.CDS.1848 or g.27477.CDS.2193 or g.27477.CDS.5710 or g.27477.CDS.4963) or (g.27477.CDS.3828 or g.27477.CDS.2404 or g.27477.CDS.4163 or g.27477.CDS.1185 or g.27477.CDS.5622 or g.27477.CDS.2222 or g.27477.CDS.4292 or g.27477.CDS.2255 or g.27477.CDS.5362 or g.27477.CDS.44 or g.27477.CDS.2927 or g.27477.CDS.1655) or (g.27477.CDS.4643 or g.27477.CDS.5965 or g.27477.CDS.557 or g.27477.CDS.1200) or (g.27477.CDS.5901 or g.27477.CDS.1327 or g.27477.CDS.3789 or g.27477.CDS.2139 or g.27477.CDS.2632 or g.27477.CDS.4690 or g.27477.CDS.2906 or g.27477.CDS.2946 or g.27477.CDS.1411)

76. L-alanyl-L-glutamate transport via ABC system
   L-alanyl-L-glutamate [extracellular space] + ATP [cytosol] + H2O [cytosol] => ADP [cytosol] + L-alanyl-L-glutamate [cytosol] + H+ [cytosol] + phosphate [cytosol]
   Genes: (g.27477.CDS.1253 or g.27477.CDS.4247 or g.27477.CDS.5981 or g.27477.CDS.4255 or g.27477.CDS.2242 or g.27477.CDS.2240 or g.27477.CDS.386 or g.27477.CDS.2515 or g.27477.CDS.4393 or g.27477.CDS.2715 or g.27477.CDS.5015 or g.27477.CDS.1053 or g.27477.CDS.1462 or g.27477.CDS.3150) or (g.27477.CDS.1848 or g.27477.CDS.2193 or g.27477.CDS.5710 or g.27477.CDS.4963) or (g.27477.CDS.1655 or g.27477.CDS.4292 or g.27477.CDS.2255 or g.27477.CDS.44 or g.27477.CDS.2927 or g.27477.CDS.5362 or g.27477.CDS.5622 or g.27477.CDS.2222 or g.27477.CDS.3828 or g.27477.CDS.2404 or g.27477.CDS.4163 or g.27477.CDS.1185) or (g.27477.CDS.4643 or g.27477.CDS.5965 or g.27477.CDS.557 or g.27477.CDS.1200) or (g.27477.CDS.2946 or g.27477.CDS.1411 or g.27477.CDS.2906 or g.27477.CDS.4690 or g.27477.CDS.2632 or g.27477.CDS.2139 or g.27477.CDS.3789 or g.27477.CDS.1327 or g.27477.CDS.5901)

77. L-alanylglycine transport via ABC system
   L-alanylglycine [extracellular space] + ATP [cytosol] + H2O [cytosol] => ADP [cytosol] + L-alanylglycine [cytosol] + H+ [cytosol] + phosphate [cytosol]
   Genes: (g.27477.CDS.2715 or g.27477.CDS.1462 or g.27477.CDS.3150 or g.27477.CDS.1053 or g.27477.CDS.5015 or g.27477.CDS.4393 or g.27477.CDS.386 or g.27477.CDS.2240 or g.27477.CDS.2515 or g.27477.CDS.1253 or g.27477.CDS.5981 or g.27477.CDS.4247 or g.27477.CDS.4255 or g.27477.CDS.2242) or (g.27477.CDS.5710 or g.27477.CDS.4963 or g.27477.CDS.1848 or g.27477.CDS.2193) or (g.27477.CDS.1655 or g.27477.CDS.5362 or g.27477.CDS.44 or g.27477.CDS.2927 or g.27477.CDS.4292 or g.27477.CDS.2255 or g.27477.CDS.2222 or g.27477.CDS.5622 or g.27477.CDS.1185 or g.27477.CDS.4163 or g.27477.CDS.2404 or g.27477.CDS.3828) or (g.27477.CDS.557 or g.27477.CDS.1200 or g.27477.CDS.4643 or g.27477.CDS.5965) or (g.27477.CDS.4690 or g.27477.CDS.2632 or g.27477.CDS.1411 or g.27477.CDS.2946 or g.27477.CDS.2906 or g.27477.CDS.1327 or g.27477.CDS.5901 or g.27477.CDS.2139 or g.27477.CDS.3789)

78. L-alanyl-L-histidine transport via ABC system
   L-alanyl-L-histidine [extracellular space] + ATP [cytosol] + H2O [cytosol] => ADP [cytosol] + L-alanyl-L-histidine [cytosol] + H+ [cytosol] + phosphate [cytosol]
   Genes: (g.27477.CDS.4393 or g.27477.CDS.2715 or g.27477.CDS.1462 or g.27477.CDS.3150 or g.27477.CDS.1053 or g.27477.CDS.5015 or g.27477.CDS.1253 or g.27477.CDS.4247 or g.27477.CDS.5981 or g.27477.CDS.4255 or g.27477.CDS.2242 or g.27477.CDS.386 or g.27477.CDS.2240 or g.27477.CDS.2515) or (g.27477.CDS.1848 or g.27477.CDS.2193 or g.27477.CDS.4963 or g.27477.CDS.5710) or (g.27477.CDS.2222 or g.27477.CDS.5622 or g.27477.CDS.4163 or g.27477.CDS.1185 or g.27477.CDS.3828 or g.27477.CDS.2404 or g.27477.CDS.1655 or g.27477.CDS.5362 or g.27477.CDS.44 or g.27477.CDS.2927 or g.27477.CDS.4292 or g.27477.CDS.2255) or (g.27477.CDS.4643 or g.27477.CDS.5965 or g.27477.CDS.557 or g.27477.CDS.1200) or (g.27477.CDS.1327 or g.27477.CDS.5901 or g.27477.CDS.2139 or g.27477.CDS.3789 or g.27477.CDS.2632 or g.27477.CDS.4690 or g.27477.CDS.2906 or g.27477.CDS.1411 or g.27477.CDS.2946)

79. L-alanyl-L-leucine transport via ABC system
   L-alanyl-L-leucine [extracellular space] + ATP [cytosol] + H2O [cytosol] => ADP [cytosol] + L-alanyl-L-leucine [cytosol] + H+ [cytosol] + phosphate [cytosol]
   Genes: (g.27477.CDS.2240 or g.27477.CDS.386 or g.27477.CDS.2515 or g.27477.CDS.1253 or g.27477.CDS.2242 or g.27477.CDS.4247 or g.27477.CDS.4255 or g.27477.CDS.5981 or g.27477.CDS.2715 or g.27477.CDS.1053 or g.27477.CDS.5015 or g.27477.CDS.3150 or g.27477.CDS.1462 or g.27477.CDS.4393) or (g.27477.CDS.4963 or g.27477.CDS.5710 or g.27477.CDS.2193 or g.27477.CDS.1848) or (g.27477.CDS.1185 or g.27477.CDS.4163 or g.27477.CDS.2404 or g.27477.CDS.3828 or g.27477.CDS.2222 or g.27477.CDS.5622 or g.27477.CDS.5362 or g.27477.CDS.44 or g.27477.CDS.2927 or g.27477.CDS.4292 or g.27477.CDS.2255 or g.27477.CDS.1655) or (g.27477.CDS.557 or g.27477.CDS.1200 or g.27477.CDS.4643 or g.27477.CDS.5965) or (g.27477.CDS.2632 or g.27477.CDS.4690 or g.27477.CDS.2906 or g.27477.CDS.2946 or g.27477.CDS.1411 or g.27477.CDS.1327 or g.27477.CDS.5901 or g.27477.CDS.2139 or g.27477.CDS.3789)

80. L-alanyl-L-threonine transport via ABC system
   L-alanyl-L-threonine [extracellular space] + ATP [cytosol] + H2O [cytosol] => ADP [cytosol] + L-alanyl-L-threonine [cytosol] + H+ [cytosol] + phosphate [cytosol]
   Genes: (g.27477.CDS.1253 or g.27477.CDS.4255 or g.27477.CDS.4247 or g.27477.CDS.2242 or g.27477.CDS.5981 or g.27477.CDS.2240 or g.27477.CDS.386 or g.27477.CDS.2515 or g.27477.CDS.4393 or g.27477.CDS.2715 or g.27477.CDS.5015 or g.27477.CDS.1053 or g.27477.CDS.3150 or g.27477.CDS.1462) or (g.27477.CDS.5710 or g.27477.CDS.4963 or g.27477.CDS.1848 or g.27477.CDS.2193) or (g.27477.CDS.2255 or g.27477.CDS.4292 or g.27477.CDS.2927 or g.27477.CDS.44 or g.27477.CDS.5362 or g.27477.CDS.1655 or g.27477.CDS.2404 or g.27477.CDS.3828 or g.27477.CDS.1185 or g.27477.CDS.4163 or g.27477.CDS.5622 or g.27477.CDS.2222) or (g.27477.CDS.5965 or g.27477.CDS.4643 or g.27477.CDS.1200 or g.27477.CDS.557) or (g.27477.CDS.5901 or g.27477.CDS.1327 or g.27477.CDS.2139 or g.27477.CDS.3789 or g.27477.CDS.2632 or g.27477.CDS.4690 or g.27477.CDS.2906 or g.27477.CDS.2946 or g.27477.CDS.1411)

81. Allatoin transport in via proton symport
   Allantoin [extracellular space] + H+ [extracellular space] <=> Allantoin [cytosol] + H+ [cytosol]
   Genes: g.27477.CDS.2455

82. Glucuronate transport in via proton symport 4-Hydroxyalprazolam Glucuronide
   4-Hydroxyalprazolam Glucuronide [extracellular space] + H+ [extracellular space] => 4-Hydroxyalprazolam Glucuronide [cytosol] + H+ [cytosol]

83. beta-glucuronidase reaction product export 4-Hydroxyalprazolam
   4-Hydroxyalprazolam [cytosol] => 4-Hydroxyalprazolam [extracellular space]

84. Glucuronate transport in via proton symport Alpha-Hydroxyalprazolam Glucuronide
   Alpha-Hydroxyalprazolam Glucuronide [extracellular space] + H+ [extracellular space] => Alpha-Hydroxyalprazolam Glucuronide [cytosol] + H+ [cytosol]

85. beta-glucuronidase reaction product export Alpha-Hydroxyalprazolam
   Alpha-Hydroxyalprazolam [cytosol] => Alpha-Hydroxyalprazolam [extracellular space]

86. Glucuronate transport in via proton symport Desmethylalfentanil Glucuronide (AM14 Glucuronide)
   Desmethylalfentanil Glucuronide (AM14 Glucuronide) [extracellular space] + H+ [extracellular space] => Desmethylalfentanil Glucuronide (AM14 Glucuronide) [cytosol] + H+ [cytosol]

87. beta-glucuronidase reaction product export Desmethylalfentanil (AM14)
   Desmethylalfentanil (AM14) [cytosol] => Desmethylalfentanil (AM14) [extracellular space]

88. beta-glucuronidase reaction product export AM1c (cyclosporine)
   AM1c (cyclosporine) [cytosol] => AM1c (cyclosporine) [extracellular space]

89. Glucuronate transport in via proton symport AM1c-glucuronide (cyclosporine)
   AM1c-glucuronide (cyclosporine) [extracellular space] + H+ [extracellular space] => AM1c-glucuronide (cyclosporine) [cytosol] + H+ [cytosol]

90. Glucuronate transport in via proton symport N-(4-Hydroxyphenyl)Propanamide Glucuronide (AM5 Glucuronide)
   N-(4-Hydroxyphenyl)Propanamide Glucuronide (AM5 Glucuronide) [extracellular space] + H+ [extracellular space] => N-(4-Hydroxyphenyl)Propanamide Glucuronide (AM5 Glucuronide) [cytosol] + H+ [cytosol]

91. beta-glucuronidase reaction product export N-(4-Hydroxyphenyl)Propanamide (AM5)
   N-(4-Hydroxyphenyl)Propanamide (AM5) [cytosol] => N-(4-Hydroxyphenyl)Propanamide (AM5) [extracellular space]

92. Glucuronate transport in via proton symport Desmethylnoralfentanil Glucuronide (AM6 Glucuronide)
   Desmethylnoralfentanil Glucuronide (AM6 Glucuronide) [extracellular space] + H+ [extracellular space] => Desmethylnoralfentanil Glucuronide (AM6 Glucuronide) [cytosol] + H+ [cytosol]

93. beta-glucuronidase reaction product export Desmethylnoralfentanil (AM6)
   Desmethylnoralfentanil (AM6) [cytosol] => Desmethylnoralfentanil (AM6) [extracellular space]

94. Glucuronate transport in via proton symport Carboxylamiodarone Glucuronide (M19)
   Carboxylamiodarone Glucuronide (M19) [extracellular space] + H+ [extracellular space] => Carboxylamiodarone Glucuronide (M19) [cytosol] + H+ [cytosol]

95. beta-glucuronidase reaction product export Carboxylamiodarone (M12)
   Carboxylamiodarone (M12) [cytosol] => Carboxylamiodarone (M12) [extracellular space]

96. Glucuronate transport in via proton symport Amiodarone Glucuronide (M16)
   Amiodarone Glucuronide (M16) [extracellular space] + H+ [extracellular space] => Amiodarone Glucuronide (M16) [cytosol] + H+ [cytosol]

97. beta-glucuronidase reaction product export Amiodarone
   Amiodarone [cytosol] => Amiodarone [extracellular space]

98. Glucuronate transport in via proton symport Amantadine M6 Glucuronide
   Amantadine M6 Glucuronide [extracellular space] + H+ [extracellular space] => Amantadine M6 Glucuronide [cytosol] + H+ [cytosol]

99. beta-glucuronidase reaction product export Oxidation Product Of M3 M6
   Oxidation Product Of M3 M6 [cytosol] => Oxidation Product Of M3 M6 [extracellular space]

100. Glucuronate transport in via proton symport 4-Aminobenzoylglycine Glucuronide
   4-Aminobenzoylglycine Glucuronide [extracellular space] + H+ [extracellular space] => 4-Aminobenzoylglycine Glucuronide [cytosol] + H+ [cytosol]

101. beta-glucuronidase reaction product export 4-Aminobenzoylglycine
   4-Aminobenzoylglycine [cytosol] => 4-Aminobenzoylglycine [extracellular space]

102. arbutin transport via PEP:Pyr PTS
   Arbutin [extracellular space] + Phosphoenolpyruvate [cytosol] => Arbutin 6-phosphate [cytosol] + Pyruvate [cytosol]
   Genes: (g.27477.CDS.603 or g.27477.CDS.922 or g.27477.CDS.2612 or g.27477.CDS.3279) and (g.27477.CDS.2612 or g.27477.CDS.3279 or g.27477.CDS.603 or g.27477.CDS.922) and (g.27477.CDS.3279 or g.27477.CDS.2612 or g.27477.CDS.603 or g.27477.CDS.922) and unknown gene and g.27477.CDS.339

103. L-arabinose transport via ABC system, EC 3.6.3.17
   L-arabinose [extracellular space] + ATP [cytosol] + H2O [cytosol] => ADP [cytosol] + L-arabinose [cytosol] + H+ [cytosol] + phosphate [cytosol]
   Genes: ((g.27477.CDS.1674 or g.27477.CDS.2561 or g.27477.CDS.536 or g.27477.CDS.2135) and (g.27477.CDS.1981 or g.27477.CDS.2011) and (g.27477.CDS.2884 or g.27477.CDS.907 or g.27477.CDS.2477)) or (g.27477.CDS.4361 or g.27477.CDS.6177 or g.27477.CDS.6139) or (g.27477.CDS.1025 or g.27477.CDS.460) or g.27477.CDS.1371 or (unknown gene and g.27477.CDS.3934 and g.27477.CDS.3593) or g.27477.CDS.1720

104. arsenobetaine transport in via proton symport
   Arsenobetaine [extracellular space] + H+ [extracellular space] <=> Arsenobetaine [cytosol] + H+ [cytosol]
   Genes: g.27477.CDS.4375 or g.27477.CDS.3281

105. beta-glucuronidase reaction product export atorvastatin-acid
   atorvastatin-acid [cytosol] => atorvastatin-acid [extracellular space]

106. Glucuronate transport in via proton symport atorvastatin-acyl-glucuronide / G2
   atorvastatin-acyl-glucuronide / G2 [extracellular space] + H+ [extracellular space] => atorvastatin-acyl-glucuronide / G2 [cytosol] + H+ [cytosol]

107. Glucuronate transport in via proton symport atorvastatin-ether-glucuronide -G1
   atorvastatin-ether-glucuronide -G1 [extracellular space] + H+ [extracellular space] => atorvastatin-ether-glucuronide -G1 [cytosol] + H+ [cytosol]

108. Glucuronate transport in via proton symport atorvastatin-lactone-ether-glucuronide / G3
   atorvastatin-lactone-ether-glucuronide / G3 [extracellular space] + H+ [extracellular space] => atorvastatin-lactone-ether-glucuronide / G3 [cytosol] + H+ [cytosol]

109. beta-glucuronidase reaction product export atorvastatin-lactone
   atorvastatin-lactone [cytosol] => atorvastatin-lactone [extracellular space]

110. Transport of (R)-3-hydroxybutanoate [extraorganism-cytosol](passive)
   (R)-3-hydroxybutyrate [extracellular space] <=> (R)-3-hydroxybutyrate [cytosol]
   Genes: g.27477.CDS.4774

111. Glucuronate transport in via proton symport Bis-(P-Hydroxy-Phenyl)-Pyridyl-2-Methane Glucuronide
   Bis-(P-Hydroxy-Phenyl)-Pyridyl-2-Methane Glucuronide [extracellular space] + H+ [extracellular space] => Bis-(P-Hydroxy-Phenyl)-Pyridyl-2-Methane Glucuronide [cytosol] + H+ [cytosol]

112. beta-glucuronidase reaction product export (Bis-(P-Hydroxyphenyl)-Pyridyl-2-Methane
   (Bis-(P-Hydroxyphenyl)-Pyridyl-2-Methane [cytosol] => (Bis-(P-Hydroxyphenyl)-Pyridyl-2-Methane [extracellular space]

113. beta-glucuronidase reaction product export BILR 355
   BILR 355 [cytosol] => BILR 355 [extracellular space]

114. Glucuronate transport in via proton symport BILR M10
   BILR M10 [extracellular space] + H+ [extracellular space] => BILR M10 [cytosol] + H+ [cytosol]

115. Glucuronate transport in via proton symport BILR M12
   BILR M12 [extracellular space] + H+ [extracellular space] => BILR M12 [cytosol] + H+ [cytosol]

116. beta-glucuronidase reaction product export BILR M14
   BILR M14 [cytosol] => BILR M14 [extracellular space]

117. Glucuronate transport in via proton symport BILR M15
   BILR M15 [extracellular space] + H+ [extracellular space] => BILR M15 [cytosol] + H+ [cytosol]

118. Glucuronate transport in via proton symport BILR M16
   BILR M16 [extracellular space] + H+ [extracellular space] => BILR M16 [cytosol] + H+ [cytosol]

119. beta-glucuronidase reaction product export BILR M7
   BILR M7 [cytosol] => BILR M7 [extracellular space]

120. Glucuronate transport in via proton symport Bosentan Glucuronide
   Bosentan Glucuronide [extracellular space] + H+ [extracellular space] => Bosentan Glucuronide [cytosol] + H+ [cytosol]

121. beta-glucuronidase reaction product export Bosentan
   Bosentan [cytosol] => Bosentan [extracellular space]

122. Biotin transport via ABC system
   ATP [cytosol] + Biotin [extracellular space] + H2O [cytosol] => ADP [cytosol] + Biotin [cytosol] + H+ [cytosol] + phosphate [cytosol]
   Genes: 742733.3.4515_16.peg or 742733.3.6199_16.peg

123. butanesulfonate transport via ABC system
   ATP [cytosol] + butanesulfonate [extracellular space] + H2O [cytosol] => ADP [cytosol] + butanesulfonate [cytosol] + H+ [cytosol] + phosphate [cytosol]
   Genes: g.27477.CDS.2406 and g.27477.CDS.2263 and (g.27477.CDS.5892 or g.27477.CDS.3753 or g.27477.CDS.2335 or g.27477.CDS.5813)